Isoprenoid biosynthesis in Endozoicomonas euniceicola EF212

Genome GCF_025562755.1 (Gammaproteobacteria); 13 of 18 orthologous groups present.

- GlpA, Glycerol-3-phosphate dehydrogenase (COG0578; EC 1.1.5.3): NX720_RS14025 (WP_262595430.1, 562 aa), NX720_RS17240 (WP_262596211.1, 412 aa), NX720_RS18025 (WP_262596442.1, 529 aa)
- GpsA, Glycerol-3-phosphate dehydrogenase (COG0240; EC 1.1.1.94): NX720_RS25130 (WP_262598348.1, 342 aa)
- GldA, Glycerol dehydrogenase (COG0371; EC 1.1.1.6): NX720_RS06020 (WP_262600065.1, 362 aa)
- HMG1, Hydroxymethylglutaryl-CoA reductase (COG1257; EC 1.1.1.34): NX720_RS14270 (WP_262595477.1, 424 aa)
- Idi, Isopentenyldiphosphate isomerase (COG1443; EC 5.3.3.2): NX720_RS00240 (WP_262598693.1, 186 aa), NX720_RS03230 (WP_262599344.1, 233 aa)
- LldD, Isopentenyl-diphosphate delta-isomerase (COG1304; EC 5.3.3.2): NX720_RS09035 (WP_262600804.1, 382 aa)
- Dxr, 1-deoxy-D-xylulose 5-phosphate reductoisomerase (COG0743; EC 1.1.1.267): NX720_RS25705 (WP_262601670.1, 400 aa)
- IspA, Geranylgeranyl pyrophosphate synthase (COG0142; EC 2.5.1.10): NX720_RS14645 (WP_262595547.1, 299 aa), NX720_RS20765 (WP_262597187.1, 331 aa)
- IspD, 2-C-methyl-D-erythritol 4-phosphate cytidylyltransferase (COG1211; EC 2.7.7.60): NX720_RS11635 (WP_262601276.1, 243 aa), NX720_RS25550 (WP_262598428.1, 244 aa)
- IspE, 4-diphosphocytidyl-2-C-methyl-D-erythritol 2-phosphate synthase (COG1947; EC 2.7.1.148): NX720_RS18215 (WP_262596496.1, 307 aa)
- IspF, 2-C-methyl-D-erythritol 2,4-cyclodiphosphate synthase (COG0245; EC 4.6.1.12): NX720_RS25545 (WP_318654074.1, 163 aa)
- IspG, 4-hydroxy-3-methylbut-2-enyl diphosphate synthase IspG/GcpE (COG0821; EC 1.17.7.1;EC 1.17.7.3): NX720_RS11355 (WP_262601223.1, 411 aa)
- IspH, 4-Hydroxy-3-methylbut-2-enyl diphosphate reductase IspH (COG0761; EC 1.17.7.4): NX720_RS21005 (WP_262597251.1, 315 aa)
Not found in this genome: DAK1 (COG2376), PksG (COG3425), ERG12 (COG1577), ERG8 (COG3890), MVD1 (COG3407)
